linoleate biosynthesis I (plants)

Organism: Brassica oleracea var. capitata
Source: Boleracea_capitataCyc enzyme list, placed on PMN pathways by enzyme name (computationally predicted pathway/genome database)

Reactions in order:
1. oleoyl-CoA + a glycerolipid <=> a [glycerolipid]-oleate + coenzyme A (EC 2.3.1.23; RXN-9670)
   no enzyme is linked to this step in the database
2. a [glycerolipid]-oleate + 2 reduced ferredoxin [iron-sulfur] cluster + dioxygen + 2 H+ => a [glycerolipid]-linoleate + 2 oxidized ferredoxin [iron-sulfur] cluster + 2 H2O (EC 1.14.19.23; RXN-16036)
   no enzyme is linked to this step in the database
3. a [glycerolipid]-oleate + 2 ferrocytochrome b5 + dioxygen + 2 H+ => a [glycerolipid]-linoleate + 2 ferricytochrome b5 + 2 H2O (EC 1.14.19.22; RXN-9669)
   enzyme: oleoyl-lipid 12-desaturase, encoded by Bol012973, Bol010322, Bol018041, Bol007285
   follows step 1
4. a [glycerolipid]-linoleate + coenzyme A => linoleoyl-CoA + a glycerolipid (EC 2.3.1.23; RXN-16045)
   no enzyme is linked to this step in the database
   follows step 2

Genes (4): Bol012973, Bol010322, Bol018041, Bol007285

Identifier: PWY-5995
Pathway class: Linoleate Biosynthesis
Linked pathways: oleoyl-CoA -> oleate biosynthesis I (plants); a [glycerolipid]-linoleate -> α-linolenate biosynthesis I (plants and red algae)
Evidence in the reference record: curator inference

Summary (from the reference record of this pathway):
Linoleate (18:2) is a polyunsaturated fatty acid that is abundant in many vegetable oils, especially safflower and sunflower oils. It is an essential dietary requirement for all mammals that lack the delta12 desaturase that produces it. Linolenate (18:3), a further desaturated form from linoleate is the precursor of plant hormone jasmonic acids. Linoleate is derived from oleate (18:1). The second double bound was inserted after oleate is attached to lipids (see glycolipid desaturation, phospholipid desaturation). As depicted here, free oleate after released from oleoyl-[acp], is activated as oleoyl-CoA. Oleoyl-CoA is then incorporated into lipids and is further desaturated to linoleoyl groups.
